# Coenzyme metabolism > tetrapyrrol biosynthesis > 5-aminolevulinic acid formation > glutamyl-tRNA synthetase (GluRS)

Organism: Triticum turgidum
Source: MapMan bin assignment (PLAZA 5.0)

Genes assigned to this bin (2):
- TRITD6Av1G017200
- TRITD6Bv1G024540

Identifier: 7.12.1.1
Parent bin: Coenzyme metabolism > tetrapyrrol biosynthesis > 5-aminolevulinic acid formation
